Cationic antimicrobial peptide (CAMP) resistance - Paraburkholderia dioscoreae
KEGG pathway pdio01503
Organism: Paraburkholderia dioscoreae (Prokaryotes > Bacteria > Betaproteobacteria > Paraburkholderia)
The steps and any description are KEGG's general ones. This genome's genes are matched to them by orthology.
Class: Human Diseases > Drug resistance: antimicrobial

[Interactions and regulation (reference wiring, genes placed by orthology)]
acrA group (acrA, PDMSB3_0157 [acrA], PDMSB3_0247.1 [acrA], PDMSB3_1058.1 [acrA], PDMSB3_1713.1 [acrA], PDMSB3_1876.1 [acrA], PDMSB3_2841.1 [acrA]) binds acrF group (acrF, bepE, acrB, PDMSB3_0158 [acrB], PDMSB3_0248.1 [acrB], PDMSB3_1057.1 [acrB], PDMSB3_1712.1 [acrB]).
The complex of acrA group + acrF group binds PDMSB3_0993.1 [tolC]/PDMSB3_2118 [tolC]/PDMSB3_2656.1 [tolC].
lpxA activates KDO2-lipid A.

[Genes]
yfbF (PDMSB3_1904): undecaprenyl phosphate-L-Ara4FN transferase [K10012; EC 2.4.2.53]
PDMSB3_1901: putative xylanase/chitin deacetylase [K13014; EC 3.5.1.-]
PDMSB3_3621: N-acetylmuramoyl-L-alanine amidase [K01448; EC 3.5.1.28]
PDMSB3_3208: putative periplasmic serine endoprotease DegP-like [K04771; EC 3.4.21.107]
PDMSB3_3670: putative periplasmic serine endoprotease DegP-like [K04771; EC 3.4.21.107]
PDMSB3_0117.2: Thiol-disulfide isomerase [K03673; EC 1.8.4.15]
dsbA (PDMSB3_0291): Thiol:disulfide interchange protein DsbA [K03673; EC 1.8.4.15]
ppiA (PDMSB3_2661): peptidyl-prolyl cis-trans isomerase A (rotamase A) [K03767; EC 5.2.1.8]
PDMSB3_0157: RND family efflux transporter, MFP subunit [K03585]
PDMSB3_0247.1: RND family efflux transporter, MFP subunit [K03585]
PDMSB3_1058.1: putative Co/Zn/Cd efflux system membrane fusion protein [K03585]
PDMSB3_1713.1: RND family efflux transporter, MFP subunit [K03585]
PDMSB3_1876.1: RND family efflux transporter, MFP subunit [K03585]
PDMSB3_2841.1: RND family efflux transporter, MFP subunit [K03585]
acrA (PDMSB3_3661): multidrug efflux system [K03585]
PDMSB3_0158: Cation/multidrug efflux pump [K18138]
PDMSB3_0248.1: Cation/multidrug efflux pump [K18138]
PDMSB3_1057.1: Cation/multidrug efflux pump [K18138]
PDMSB3_1712.1: Cation/multidrug efflux pump [K18138]
acrF (PDMSB3_1875.1): multidrug efflux system protein [K18138]
bepE (PDMSB3_2840.1): Efflux pump membrane transporter BepE [K18138]
acrB (PDMSB3_3660): multidrug efflux system protein [K18138]
PDMSB3_0993.1: Protein CyaE [K12340]
PDMSB3_2118: Protein CyaE [K12340]
PDMSB3_2656.1: Type I secretion outer membrane protein, TolC family [K12340]
lpxA (PDMSB3_2580): UDP-N-acetylglucosamine acetyltransferase [K00677; EC 2.3.1.129]
PDMSB3_2304: conserved membrane protein of unknown function [K14205; EC 2.3.2.3]
